A KEGG organism pathway
Organism: Moritella viscosa (Prokaryotes > Bacteria > other Gammaproteobacteria > Moritella)
The steps and any description are KEGG's general ones. This genome's genes are matched to them by orthology.

## Genes
* MVIS_0344: outer membrane efflux protein [K12340]
* MVIS_2903: outer membrane efflux protein, OEP family [K12340]
* tolC (MVIS_4081): outer membrane protein TolC precursor [K12340]
* epsD (MVIS_0264): general secretion pathway protein D [K02453]
* epsC (MVIS_0263): general secretion pathway protein C [K02452]
* epsF (MVIS_0266): general secretion pathway protein F [K02455]
* epsG (MVIS_0267): general secretion pathway protein G [K02456]
* epsH (MVIS_0268): general secretion pathway protein H [K02457]
* epsI (MVIS_0269): general secretion pathway protein I [K02458]
* epsJ (MVIS_0270): general secretion pathway protein J [K02459]
* epsK (MVIS_0271): general secretion pathway protein K [K02460]
* epsL (MVIS_0272): general secretion pathway protein L [K02461]
* epsM (MVIS_0273): general secretion pathway protein M [K02462]
* epsE (MVIS_0265): general secretion pathway protein E [K02454; EC 7.4.2.8]
* secD (MVIS_0784): protein-export membrane protein SecD [K03072]
* MVIS_3350: protein export membrane protein SecD [K03072]
* secF (MVIS_0785): protein export membrane protein SecF [K03074]
* MVIS_3349: protein export membrane protein SecF [K03074]
* secE (MVIS_0213): preprotein translocase sece subunit [K03073]
* secG (MVIS_3682): protein-export membrane protein SecG (preprotein translocase band subunit) [K03075]
* secY (MVIS_4282): preprotein translocase SecY subunit [K03076]
* MVIS_0783: putative membrane subunit of preprotein translocase [K03210]
* oxaA (MVIS_4433): inner membrane protein [K03217]
* ftsY (MVIS_4151): cell division protein FtsY [K03110]
* secB (MVIS_4270): protein-export protein SecB [K03071]
* ffh (MVIS_0453): signal recognition particle protein [K03106; EC 3.6.5.4]
* tatA (MVIS_0028): sec-independent protein translocase protein TatA [K03116]
* tatB (MVIS_0029): sec-independent protein translocase protein TatB [K03117]
* tatC (MVIS_0030): sec-independent protein translocase protein TatC [K03118]
* mts2-V (MVIS_2833): VgrG preotein, VgrG-2 [K11904]
* mts1-V (MVIS_3032): VgrG preotein, VgrG-1 [K11904]
* mts2-M (MVIS_2834): secreted protein Hcp-2 (haemolysin co-regulated protein) [K11903]
* mts1-M (MVIS_3030): hemolysin-coregulated protein Hcp-1 [K11903]
* MVIS_0740: putative lipoprotein [K11906]
* mts2-F (MVIS_2816): putative type VI secretion lipoprotein [K11906]
* mts1-F (MVIS_3016): putative type VI secretion lipoprotein VtsF [K11906]
* mts2-I (MVIS_2820): putative type VI secretion ImcF-related protein [K11891]
* mts1-I (MVIS_3013): putative type VI secretion IcmF-related protein VtsI [K11891]
* mts2-H (MVIS_2814): putative type VI secretion protein VasF [K11892]
* mts1-H (MVIS_3014): putative type VI secretion protein VtsH [K11892]
* mts2-X (MVIS_2835): chaperone ClpB [K11907]
* mts1-X (MVIS_3023): chaperone ClpB-1 [K11907]

This pathway is Bacterial secretion system - Moritella viscosa.
KEGG pathway mvs03070
Class: Environmental Information Processing > Membrane transport
